Guanine degradation in Pseudomonas kielensis

Class: Purine metabolism. Proteins placed by automatic annotation (unreviewed entries).

Sub-pathway: xanthine from guanine
Step 1 of 1: guanine deaminase (EC 3.5.4.3). Genes: guaD (H7995_07410, A0A7X1GBZ3)
  guanine + H2O + H(+) = xanthine + NH4(+) [RHEA:14665]
